Homologous recombination - Rickettsia conorii
KEGG pathway rco03440
Organism: Rickettsia conorii (Prokaryotes > Bacteria > Alphaproteobacteria > Rickettsia)
Derived from the reference map by orthology, which does not show that the pathway is active here.
Class: Genetic Information Processing > Replication and repair

## Genes
recJ (RC0761): single-stranded-DNA-specific exonuclease RecJ [K07462; EC 3.1.-.-]
ssb (RC1295): single-strand binding protein [K03111]
recF (RC0032): RecF protein [K03629]
RC0812: unknown [K03584]
recR (RC0609): recombination protein RecR [K06187]
recA (RC1182): RecA protein [K03553]
ruvA (RC0531): holliday junction DNA helicase RuvA [K03550]
ruvB (RC0533): holliday junction DNA helicase RuvB [K03551; EC 5.6.2.4]
ruvC (RC0159): crossover junction endodeoxyribonuclease RuvC [K01159; EC 3.1.21.10]
recG (RC0901): ATP-dependent DNA helicase RecG [K03655; EC 5.6.2.4]
dnaE (RC1211): DNA polymerase III alpha chain [K02337; EC 2.7.7.7]
dnaN (RC0583): DNA polymerase III beta chain [K02338; EC 2.7.7.7]
dnaX (RC1336): DNA polymerase III gamma and tau chains [K02343; EC 2.7.7.7]
RC0238: unknown [K02340; EC 2.7.7.7]
holB (RC0213): DNA polymerase III delta subunit [K02341; EC 2.7.7.7]
dnaQ (RC1112): DNA polymerase III epsilon chain [K02342; EC 2.7.7.7]
RC1346: unknown [K02339; EC 2.7.7.7]
priA (RC0800): possible primosomal protein N [K04066; EC 5.6.2.4]
